One subsystem of AGORA2 Kallipyga massiliensis ph2, a genome-scale metabolic model of Kallipyga massiliensis ph2, version 2.01: 14 reactions and 9 genes.
Reactions are grouped by the subsystem they have in other AGORA2 strains.

1. 1-Pyrroline-4-hydroxy-2-carboxylate aminohydrolase (decyclizing), EC 3.5.4.22
   1-Pyrroline-4-hydroxy-2-carboxylate + H2O + H+ <=> 2,5-Dioxopentanoate + Ammonium  (cytoplasm)
   Genes: g.206992.CDS.1070

2. amidase, EC 3.5.1.4
   4-Guanidinobutanamide + H2O => 4-Guanidinobutanoate + Ammonium  (cytoplasm)
   Genes: g.206992.CDS.237 or g.206992.CDS.1056

3. amidase, EC 3.5.1.4
   H2O + 2-Phenylacetamide => Ammonium + phenylacetate  (cytoplasm)
   Genes: g.206992.CDS.1056 or g.206992.CDS.237

4. amidase, EC 3.5.1.4
   Acetamide + H2O => Acetate + Ammonium  (cytoplasm)
   Genes: g.206992.CDS.237 or g.206992.CDS.1056

5. amidase, EC 3.5.1.4
   Acrylamide + H2O => acrylate + Ammonium  (cytoplasm)
   Genes: g.206992.CDS.1056 or g.206992.CDS.237

6. Arginine deiminase, EC 3.5.3.6
   L-arginine + H2O => L-citrulline + Ammonium  (cytoplasm)
   Genes: g.206992.CDS.1211 or g.206992.CDS.1211

7. arginine decarboxylase, EC 4.1.1.19
   L-arginine + H+ => agmatinium(2+) + CO2  (cytoplasm)
   Genes: g.206992.CDS.1294

8. Carbamate kinase, EC 2.7.2.2
   ATP + CO2 + Ammonium <=> ADP + Carbamoyl phosphate + 2 H+  (cytoplasm)
   Genes: g.206992.CDS.1226

9. N-acetylornithine carbamoyltransferase, EC 2.1.3.9
   N(2)-acetyl-L-ornithine + Carbamoyl phosphate => N-Acetyl-L-citrulline + phosphate  (cytoplasm)
   Genes: g.206992.CDS.801

10. 5-methylthioribose kinase, EC 2.7.1.100
   5-Methylthio-D-ribose + ATP => 5-Methylthio-5-deoxy-D-ribose 1-phosphate + ADP + H+  (cytoplasm)
   Genes: g.206992.CDS.939

11. 5-Methylthioribose-1-Phosphate Isomerase, EC 5.3.1.23
   5-Methylthio-5-deoxy-D-ribose 1-phosphate <=> 5-Methylthio-5-deoxy-D-ribulose 1-phosphate  (cytoplasm)
   Genes: g.206992.CDS.494

12. Succinylarginine dihydrolase, EC 2.6.1.69
   2 H2O + 2 H+ + N2-Succinyl-L-arginine => CO2 + 2 Ammonium + N2-Succinyl-L-ornithine  (cytoplasm)
   Genes: g.206992.CDS.1211

13. N-succinyl-L-citrulline desuccinylase (spontaneous)
   H2O + N-succinyl-L-citrulline => L-citrulline + H+ + Succinate  (cytoplasm)

14. putative succinylornthine synthesis (hypothetical reaction)
   Ornithine + Succinate => H2O + N2-Succinyl-L-ornithine  (cytoplasm)

Genes: g.206992.CDS.1070, g.206992.CDS.801, g.206992.CDS.237, g.206992.CDS.1056, g.206992.CDS.1211, g.206992.CDS.1294, g.206992.CDS.1226, g.206992.CDS.494, g.206992.CDS.939

Subsystem: Arginine and proline metabolism